Organism: Mus musculus (translated from human by orthology)

Regulation collected from pathway and interaction resources:
- Ar (Androgen receptor) regulates transcription of [this gene product] [HTRIdb; PMID 20610535]
- Neurog3 (Neurogenin-3) induces transcription of [this gene product] [ExTRI, NTNU.Curated; PMID 21676531]

Target: Atoh8
Identifier: Q99NA2
Protein name: Transcription factor Atoh8